Protein export - Kushneria phosphatilytica
KEGG pathway kuy03060
Organism: Kushneria phosphatilytica (Prokaryotes > Bacteria > other Gammaproteobacteria > Kushneria)
Derived from the reference map by orthology, which does not show that the pathway is active here.
Class: Genetic Information Processing > Folding, sorting and degradation

Genes:
secY (FY550_13905): preprotein translocase subunit SecY [K03076]
secE (FY550_14070): preprotein translocase subunit SecE [K03073]
secG (FY550_14305): preprotein translocase subunit SecG [K03075]
secD (FY550_03505): protein translocase subunit SecD [K03072]
secF (FY550_03500): protein translocase subunit SecF [K03074]
yajC (FY550_03510): preprotein translocase subunit YajC [K03210]
yidC (FY550_16800): membrane protein insertase YidC [K03217]
secA (FY550_09875): preprotein translocase subunit SecA [K03070; EC 7.4.2.8]
secB (FY550_00255): protein-export chaperone SecB [K03071]
FY550_13435: signal recognition particle protein [K03106; EC 3.6.5.4]
ffs (FY550_10750): signal recognition particle sRNA small type [K01983]
ftsY (FY550_13260): signal recognition particle-docking protein FtsY [K03110]
tatA (FY550_12930): Sec-independent protein translocase subunit TatA [K03116]
tatB (FY550_12935): twin-arginine translocase subunit TatB [K03117]
tatC (FY550_12940): twin-arginine translocase subunit TatC [K03118]
lepB (FY550_07550): signal peptidase I [K03100; EC 3.4.21.89]
FY550_13730: lipoprotein signal peptidase [K03101; EC 3.4.23.36]
